Lipoate biosynthesis in Oleispira antarctica RB-8

Genome GCA_000967895.1 (Gammaproteobacteria); 2 of 3 orthologous groups present.

- LipA, Lipoate synthase (COG0320; EC 2.8.1.8): OLEAN_C05340 (CCK74710.1, 330 aa)
- LipB, Lipoate-protein ligase B (COG0321; EC 2.3.1.181): OLEAN_C05330 (CCK74709.1, 247 aa)
Not found in this genome: LplA (COG0095)
